A KEGG organism pathway
Organism: Bubalus bubalis (water buffalo) (Eukaryotes > Animals > Mammals > Artiodactyla)
Genes are placed on KEGG's reference pathway by orthology. The organism may not use every step.

## Interactions and regulation (reference wiring, genes placed by orthology)
- IRAK4 binds MYD88 and IRAK1.
- IRAK1 phosphorylates NFKBIA.
- NFKBIA binds REL.
- BTRC/FBXW11 activates NFKBIA by ubiquitination.
- DUOX1/DUOX2 activates Hydrogen peroxide.
- MAP3K4 activates MAP2K3 by phosphorylation.
- MAP2K3 activates MAPK14/MAPK13/MAPK12 by phosphorylation.
- MAPK14/MAPK13/MAPK12 activates ATF2 by phosphorylation.
- UBE2D1 group (UBE2D1, UBE2D3, UBE2D2, 102389850 [UBE2D], 102416252 [UBE2D]) binds UBE2V2/UBE2V1/102411437 [UBE2V] and BIRC3/102394850 [BIRC2_3].
- UBE2V2/UBE2V1/102411437 [UBE2V] binds UBE2N.
- BIRC3/102394850 [BIRC2_3] binds UBE2N.
- BIRC3/102394850 [BIRC2_3] binds CASP8 (ubiquitination).
- CASP8 binds FADD.
- MAP3K7 activates MAP2K7 by phosphorylation.
- MAP3K7 binds TAB2.
- MAP2K7 activates MAPK8/MAPK10/MAPK9 by phosphorylation.
- IKBKB activates NFKB1 by phosphorylation.
- FAF1 inhibits NFKB1.

## Genes
- 102396537: peptidoglycan recognition protein [K01446]
- PGLYRP4 (102397044): peptidoglycan recognition protein [K01446]
- PGLYRP1 (102409882): peptidoglycan recognition protein [K01446]
- PGLYRP2 (102415848): peptidoglycan recognition protein [K01446]
- FADD (102397985): FAS-associated death domain protein [K02373]
- NFKB1 (102403930): nuclear factor NF-kappa-B p105 subunit isoform X2 [K02580]
- BTRC (102402023): F-box\/WD repeat-containing protein 1A isoform X1 [K03362]
- FBXW11 (102408511): F-box\/WD repeat-containing protein 11 isoform X5 [K03362]
- CASP8 (102412929): caspase-8 [K04398; EC 3.4.22.61]
- TAB2 (102413796): TGF-beta-activated kinase 1 and MAP3K7-binding protein 2 isoform X1 [K04404]
- MAP3K7 (102415113): mitogen-activated protein kinase kinase kinase 7 isoform X4 [K04427; EC 2.7.11.25]
- MAP3K4 (102412509): mitogen-activated protein kinase kinase kinase 4 isoform X6 [K04428; EC 2.7.11.25]
- MAP2K7 (102404881): dual specificity mitogen-activated protein kinase kinase 7 isoform X2 [K04431; EC 2.7.12.2]
- MAP2K3 (102391709): dual specificity mitogen-activated protein kinase kinase 3 isoform X1 [K04432; EC 2.7.12.2]
- MAPK8 (102393434): mitogen-activated protein kinase 8 isoform X2 [K04440; EC 2.7.11.24]
- MAPK10 (102396572): mitogen-activated protein kinase 10 isoform X2 [K04440; EC 2.7.11.24]
- MAPK9 (102403452): mitogen-activated protein kinase 9 isoform X5 [K04440; EC 2.7.11.24]
- MAPK14 (102397149): mitogen-activated protein kinase 14 isoform X4 [K04441; EC 2.7.11.24]
- MAPK13 (102397694): mitogen-activated protein kinase 13 isoform X1 [K04441; EC 2.7.11.24]
- MAPK12 (102409665): mitogen-activated protein kinase 12 isoform X3 [K04441; EC 2.7.11.24]
- JUN (102405224): transcription factor AP-1 [K04448]
- ATF2 (102410577): cyclic AMP-dependent transcription factor ATF-2 isoform X1 [K04450]
- MYD88 (123465262): myeloid differentiation primary response protein MyD88 isoform X1 [K04729]
- IRAK1 (102396505): interleukin-1 receptor-associated kinase 1 isoform X1 [K04730; EC 2.7.11.1]
- IRAK4 (102402933): interleukin-1 receptor-associated kinase 4 isoform X1 [K04733; EC 2.7.11.1]
- NFKBIA (102412626): NF-kappa-B inhibitor alpha [K04734]
- 102389850: ubiquitin-conjugating enzyme E2 D [K06689; EC 2.3.2.23]
- UBE2D1 (102398976): ubiquitin-conjugating enzyme E2 D [K06689; EC 2.3.2.23]
- UBE2D3 (102399504): ubiquitin-conjugating enzyme E2 D [K06689; EC 2.3.2.23]
- UBE2D2 (102415519): ubiquitin-conjugating enzyme E2 D [K06689; EC 2.3.2.23]
- 102416252: ubiquitin-conjugating enzyme E2 D [K06689; EC 2.3.2.23]
- IKBKB (102398886): inhibitor of nuclear factor kappa-B kinase subunit beta isoform X1 [K07209; EC 2.7.11.10]
- REL (102398775): proto-oncogene C-Rel isoform X1 [K09254]
- ANK2 (102396781): ankyrin-2 isoform X13 [K09255]
- UBE2N (102405568): ubiquitin-conjugating enzyme E2 N [K10580; EC 2.3.2.23]
- UBE2V2 (102391678): ubiquitin-conjugating enzyme E2 variant [K10704]
- UBE2V1 (102399939): ubiquitin-conjugating enzyme E2 variant [K10704]
- 102411437: ubiquitin-conjugating enzyme E2 variant [K10704]
- DUOX1 (102403106): dual oxidase [K13411; EC 1.6.3.1, 1.11.1.-]
- DUOX2 (102405152): dual oxidase [K13411; EC 1.6.3.1, 1.11.1.-]
- BIRC3 (102394110): baculoviral IAP repeat-containing protein 3 isoform X1 [K16060]
- 102394850: baculoviral IAP repeat-containing protein 2/3 [K16060]
- FAF1 (102416648): FAS-associated factor 1 [K20703]

The pathway described above: Toll and Imd signaling pathway - Bubalus bubalis (water buffalo)
KEGG pathway bbub04624
Class: Organismal Systems > Immune system
